Organism: Brassica napus
Source: MapMan bin assignment (PLAZA 5.0)

Genes assigned to this bin (12):
C09p54920, A10p18930, C04p24480, A10p18940, A07p17960, A10p19040, C03p21540, BNapus_Darmor_BZH_scaffold_38p01070, A03p18430, A04p20530, C04p56300, C09p55050

MapMan bin: Chromatin organisation > DNA methylation > RNA-directed DNA methylation (RdDM) pathway > siRNA-integrating factor (AGO)
Identifier: 12.5.1.13
Parent bin: Chromatin organisation > DNA methylation > RNA-directed DNA methylation (RdDM) pathway
